Protoporphyrin-IX biosynthesis in Candidatus Methylomirabilis lanthanidiphila

Class: Porphyrin-containing compound metabolism. Proteins placed by automatic annotation (unreviewed entries).

Sub-pathway: 5-aminolevulinate from L-glutamyl-tRNA(Glu)
Step 1 of 2: glutamyl-tRNA reductase (EC 1.2.1.70). Genes: hemA (MELA_02670, A0A564ZLR5)
  (S)-4-amino-5-oxopentanoate + tRNA(Glu) + NADP(+) = L-glutamyl-tRNA(Glu) + NADPH + H(+) [RHEA:12344]
Step 2 of 2: glutamate-1-semialdehyde 2,1-aminomutase (EC 5.4.3.8). Genes: hemL (MELA_00370, A0A564ZFU8)
  (S)-4-amino-5-oxopentanoate = 5-aminolevulinate [RHEA:14265]

Sub-pathway: coproporphyrinogen-III from 5-aminolevulinate
Step 1 of 4: porphobilinogen synthase (EC 4.2.1.24). Genes: MELA_00369 (A0A564ZF95)
  2 5-aminolevulinate = porphobilinogen + 2 H2O + H(+) [RHEA:24064]
Step 4 of 4: uroporphyrinogen decarboxylase (EC 4.1.1.37). Genes: hemE (MELA_02117, A0A564ZM54)
  uroporphyrinogen III + 4 H(+) = coproporphyrinogen III + 4 CO2 [RHEA:19865]

Not placed at a step:
Other members. Genes: MELA_02099 (A0A564ZK89)
